MapMan bin: RNA processing > organelle machinery > RNA modification > C-to-U RNA editing > PPR-type RNA editing factor activities > RNA editing factor (CLB19)
Species: Saccharum spontaneum
Database: MapMan bin assignment (PLAZA 5.0)
Identifier: 16.11.3.3.4.41
Parent bin: RNA processing > organelle machinery > RNA modification > C-to-U RNA editing > PPR-type RNA editing factor activities

Genes assigned to this bin (4):
- Sspon.04G0002570-1A
- Sspon.04G0002570-2B
- Sspon.04G0002570-3D
- Sspon.02G0023260-2C
